Pathway: Fatty acid elongation - Trichosporon asahii var. asahii
KEGG pathway tasa00062
Organism: Trichosporon asahii var. asahii (Eukaryotes > Fungi > Basidiomycetes > Tremellomycetes)
Genes are placed on KEGG's reference pathway by orthology. The organism may not use every step.
Class: Metabolism > Lipid metabolism

## Fatty acid elongation in mitochondria (module M00085, partly present)
Step 1: Acyl-CoA + Acetyl-CoA => 3-Oxoacyl-CoA. Acyl-CoA + Acetyl-CoA <=> CoA + 3-Oxoacyl-CoA (R00391, EC 2.3.1.16). Catalysed by acetyl-CoA acyltransferase 2: A1Q1_00430.
Step 2: 3-Oxoacyl-CoA <=> (3S)-3-Hydroxyacyl-CoA. (3S)-3-Hydroxyacyl-CoA + NAD+ <=> 3-Oxoacyl-CoA + NADH + H+ (R01778, EC 1.1.1.35). Catalysed by 3-hydroxyacyl-CoA dehydrogenase: A1Q1_00338, A1Q1_03023, A1Q1_06701.
Step 3: (3S)-3-Hydroxyacyl-CoA <=> trans-2,3-Dehydroacyl-CoA. (3S)-3-Hydroxyacyl-CoA <=> trans-2,3-Dehydroacyl-CoA + H2O (R02685, EC 4.2.1.17). Catalysed by enoyl-CoA hydratase: A1Q1_02505.
Step 4: trans-2,3-Dehydroacyl-CoA => Acyl-CoA. Reaction R07162. No gene is listed for this step.
Step 5: From the substrate of step 1: Butanoyl-CoA + Acetyl-CoA => 3-Oxohexanoyl-CoA. Acetyl-CoA + Butanoyl-CoA <=> CoA + 3-Oxohexanoyl-CoA (R01177, EC 2.3.1.16). Catalysed by acetyl-CoA acyltransferase 2: A1Q1_00430.
Step 6: 3-Oxohexanoyl-CoA <=> (S)-Hydroxyhexanoyl-CoA. (S)-Hydroxyhexanoyl-CoA + NAD+ <=> 3-Oxohexanoyl-CoA + NADH + H+ (R04748, EC 1.1.1.35). Catalysed by 3-hydroxyacyl-CoA dehydrogenase: A1Q1_00338, A1Q1_03023, A1Q1_06701.
Step 7: (S)-Hydroxyhexanoyl-CoA <=> trans-Hex-2-enoyl-CoA. (S)-Hydroxyhexanoyl-CoA <=> trans-Hex-2-enoyl-CoA + H2O (R04749, EC 4.2.1.17). Catalysed by enoyl-CoA hydratase: A1Q1_02505.
Step 8: trans-Hex-2-enoyl-CoA => Hexanoyl-CoA. Reaction R06985. No gene is listed for this step.
Step 9: Hexanoyl-CoA + Acetyl-CoA => 3-Oxooctanoyl-CoA. Hexanoyl-CoA + Acetyl-CoA <=> CoA + 3-Oxooctanoyl-CoA (R04747, EC 2.3.1.16). Catalysed by acetyl-CoA acyltransferase 2: A1Q1_00430.
Step 10: 3-Oxooctanoyl-CoA <=> (S)-3-Hydroxyoctanoyl-CoA. (S)-3-Hydroxyoctanoyl-CoA + NAD+ <=> 3-Oxooctanoyl-CoA + NADH + H+ (R04745, EC 1.1.1.35). Catalysed by 3-hydroxyacyl-CoA dehydrogenase: A1Q1_00338, A1Q1_03023, A1Q1_06701.
Step 11: (S)-3-Hydroxyoctanoyl-CoA <=> trans-Oct-2-enoyl-CoA. (S)-3-Hydroxyoctanoyl-CoA <=> trans-Oct-2-enoyl-CoA + H2O (R04746, EC 4.2.1.17). Catalysed by enoyl-CoA hydratase: A1Q1_02505.
Step 12: trans-Oct-2-enoyl-CoA => Octanoyl-CoA. Reaction R03776. No gene is listed for this step.
Step 13: Octanoyl-CoA + Acetyl-CoA => 3-Oxodecanoyl-CoA. Octanoyl-CoA + Acetyl-CoA <=> CoA + 3-Oxodecanoyl-CoA (R03778, EC 2.3.1.16). Catalysed by acetyl-CoA acyltransferase 2: A1Q1_00430.
Step 14: 3-Oxodecanoyl-CoA <=> (S)-Hydroxydecanoyl-CoA. (S)-Hydroxydecanoyl-CoA + NAD+ <=> 3-Oxodecanoyl-CoA + NADH + H+ (R04743, EC 1.1.1.35). Catalysed by 3-hydroxyacyl-CoA dehydrogenase: A1Q1_00338, A1Q1_03023, A1Q1_06701.
Step 15: (S)-Hydroxydecanoyl-CoA <=> trans-Dec-2-enoyl-CoA. (S)-Hydroxydecanoyl-CoA <=> trans-Dec-2-enoyl-CoA + H2O (R04744, EC 4.2.1.17). Catalysed by enoyl-CoA hydratase: A1Q1_02505.
Step 16: trans-Dec-2-enoyl-CoA => Decanoyl-CoA. Reaction R04753. No gene is listed for this step.
Step 17: Decanoyl-CoA + Acetyl-CoA => 3-Oxododecanoyl-CoA. Decanoyl-CoA + Acetyl-CoA <=> CoA + 3-Oxododecanoyl-CoA (R04742, EC 2.3.1.16). Catalysed by acetyl-CoA acyltransferase 2: A1Q1_00430.
Step 18: 3-Oxododecanoyl-CoA <=> (S)-3-Hydroxydodecanoyl-CoA. (S)-3-Hydroxydodecanoyl-CoA + NAD+ <=> 3-Oxododecanoyl-CoA + NADH + H+ (R04741, EC 1.1.1.35). Catalysed by 3-hydroxyacyl-CoA dehydrogenase: A1Q1_00338, A1Q1_03023, A1Q1_06701.
Step 19: (S)-3-Hydroxydodecanoyl-CoA <=> 2-trans-Dodecenoyl-CoA. (S)-3-Hydroxydodecanoyl-CoA <=> 2-trans-Dodecenoyl-CoA + H2O (R04170, EC 4.2.1.17). Catalysed by enoyl-CoA hydratase: A1Q1_02505.
Step 20: 2-trans-Dodecenoyl-CoA => Lauroyl-CoA. Reaction R03856. No gene is listed for this step.
Step 21: Lauroyl-CoA + Acetyl-CoA => 3-Oxotetradecanoyl-CoA. Lauroyl-CoA + Acetyl-CoA <=> CoA + 3-Oxotetradecanoyl-CoA (R03858, EC 2.3.1.16). Catalysed by acetyl-CoA acyltransferase 2: A1Q1_00430.
Step 22: 3-Oxotetradecanoyl-CoA <=> (S)-3-Hydroxytetradecanoyl-CoA. (S)-3-Hydroxytetradecanoyl-CoA + NAD+ <=> 3-Oxotetradecanoyl-CoA + NADH (R04739, EC 1.1.1.35). Catalysed by 3-hydroxyacyl-CoA dehydrogenase: A1Q1_00338, A1Q1_03023, A1Q1_06701.
Step 23: (S)-3-Hydroxytetradecanoyl-CoA <=> trans-Tetradec-2-enoyl-CoA. (S)-3-Hydroxytetradecanoyl-CoA <=> trans-Tetradec-2-enoyl-CoA + H2O (R04740, EC 4.2.1.17). Catalysed by enoyl-CoA hydratase: A1Q1_02505.
Step 24: trans-Tetradec-2-enoyl-CoA => Tetradecanoyl-CoA. Reaction R03989. No gene is listed for this step.
Step 25: Tetradecanoyl-CoA + Acetyl-CoA => 3-Oxopalmitoyl-CoA. Tetradecanoyl-CoA + Acetyl-CoA <=> CoA + 3-Oxopalmitoyl-CoA (R03991, EC 2.3.1.16). Catalysed by acetyl-CoA acyltransferase 2: A1Q1_00430.
Step 26: 3-Oxopalmitoyl-CoA <=> (S)-3-Hydroxyhexadecanoyl-CoA. (S)-3-Hydroxyhexadecanoyl-CoA + NAD+ <=> 3-Oxopalmitoyl-CoA + NADH + H+ (R04737, EC 1.1.1.35). Catalysed by 3-hydroxyacyl-CoA dehydrogenase: A1Q1_00338, A1Q1_03023, A1Q1_06701.
Step 27: (S)-3-Hydroxyhexadecanoyl-CoA <=> trans-Hexadec-2-enoyl-CoA. (S)-3-Hydroxyhexadecanoyl-CoA <=> trans-Hexadec-2-enoyl-CoA + H2O (R04738, EC 4.2.1.17). Catalysed by enoyl-CoA hydratase: A1Q1_02505.
Step 28: trans-Hexadec-2-enoyl-CoA => Palmitoyl-CoA. Reaction R01278. No gene is listed for this step.

## Further reactions
* Palmitoyl-CoA => Hexadecanoic acid. Palmitoyl-CoA + H2O <=> CoA + Hexadecanoic acid (R01274, EC 3.1.2.22). Catalysed by palmitoyl-protein thioesterase: A1Q1_05806.
* Very-long-chain 3-oxoacyl-CoA => Very-long-chain (3R)-3-hydroxyacyl-CoA. Very-long-chain (3R)-3-hydroxyacyl-CoA + NADP+ <=> Very-long-chain 3-oxoacyl-CoA + NADPH + H+ (R10826, EC 1.1.1.330). Catalysed by 17beta-estradiol 17-dehydrogenase / very-long-chain 3-oxoacyl-CoA reductase: A1Q1_07306.
* Very-long-chain trans-2,3-dehydroacyl-CoA => Long-chain acyl-CoA. Very-long-chain acyl-CoA + NADP+ <=> Very-long-chain trans-2,3-dehydroacyl-CoA + NADPH + H+ (R10828, EC 1.3.1.93). Catalysed by very-long-chain enoyl-CoA reductase: A1Q1_00775.
